Organism: Paraburkholderia phenazinium. Proteins placed by automatic annotation (unreviewed entries).

Sub-pathway: L-seryl-tRNA(Sec) from L-serine and tRNA(Sec)
Step 1 of 1: serine--tRNA ligase (EC 6.1.1.11). Genes: serS (SAMN05444165_5527, A0A1N6L0X0)
  tRNA(Ser) + L-serine + ATP = L-seryl-tRNA(Ser) + AMP + diphosphate + H(+) [RHEA:12292]
  tRNA(Sec) + L-serine + ATP = L-seryl-tRNA(Sec) + AMP + diphosphate + H(+) [RHEA:42580]

Sub-pathway: selenocysteinyl-tRNA(Sec) from L-seryl-tRNA(Sec) (bacterial route)
Step 1 of 1: L-seryl-tRNA(Sec) selenium transferase (EC 2.9.1.1). Genes: selA (SAMN05444165_2749, A0A1N6J347)
  L-seryl-tRNA(Sec) + selenophosphate + H(+) = L-selenocysteinyl-tRNA(Sec) + phosphate [RHEA:22728]

Pathway: selenocysteinyl-tRNA(Sec) biosynthesis (aminoacyl-trna biosynthesis) in Paraburkholderia phenazinium.
